A KEGG organism pathway
Organism: Streptococcus ruminantium (Prokaryotes > Bacteria > Bacilli > Streptococcus)
Derived from the reference map by orthology, which does not show that the pathway is active here.

[Reaction sequence 1]
1. L-Serine => O-Acetyl-L-serine. L-Serine + Acetyl-CoA <=> O-Acetyl-L-serine + CoA (R00586, EC 2.3.1.30). Catalysed by serine O-acetyltransferase: SR187_8815.
2. O-Acetyl-L-serine + Hydrogen sulfide => L-Cysteine. O-Acetyl-L-serine + Hydrogen sulfide <=> L-Cysteine + Acetate (R00897, EC 2.5.1.47). Catalysed by cysteine synthase: SR187_2060.

[Further reactions]
  3'-Phosphoadenylyl sulfate => Adenylyl sulfate. 3'-Phosphoadenylyl sulfate + H2O <=> Adenylyl sulfate + Orthophosphate (R00508, EC 3.1.3.7). Catalysed by bifunctional oligoribonuclease and PAP phosphatase NrnA: nrnA (SR187_6670).
  O-Succinyl-L-homoserine + Hydrogen sulfide => Succinate + L-Homocysteine. O-Succinyl-L-homoserine + Hydrogen sulfide <=> L-Homocysteine + Succinate (R01288, EC 2.5.1.48). Catalysed by cystathionine gamma-synthase: SR187_3105.
  L-Homoserine => O-Succinyl-L-homoserine. Succinyl-CoA + L-Homoserine <=> CoA + O-Succinyl-L-homoserine (R01777, EC 2.3.1.46). Catalysed by homoserine O-succinyltransferase/O-acetyltransferase: SR187_6345.

This pathway is Sulfur metabolism - Streptococcus ruminantium.
KEGG pathway srq00920
Class: Metabolism > Energy metabolism

[Modules complete in this genome]
  Cysteine biosynthesis, serine => cysteine (M00021)
